Organism: Alicycliphilus denitrificans K601. Proteins placed by automatic annotation (unreviewed entries).

Member: glycerol-3-phosphate dehydrogenase [NAD(P)(+)] (EC 1.1.1.94); glycerol-3-phosphate dehydrogenase (NAD(+)) (EC 1.1.1.8). Genes: gpsA (Alide2_1001, F4G9J4)
  sn-glycerol 3-phosphate + NAD(+) = dihydroxyacetone phosphate + NADH + H(+) [RHEA:11092]
  sn-glycerol 3-phosphate + NADP(+) = dihydroxyacetone phosphate + NADPH + H(+) [RHEA:11096]

Pathway: glycerophospholipid metabolism (membrane lipid metabolism) in Alicycliphilus denitrificans K601.
